Acetyl-CoA biosynthesis in Anaerobacillus alkalilacustris

Class: Metabolic intermediate biosynthesis. Proteins placed by automatic annotation (unreviewed entries).

Sub-pathway: acetyl-CoA from acetate
Step 1 of 2: acetate kinase (EC 2.7.2.1). Genes: ackA (BKP37_13345, A0A1S2LJN2)
  acetate + ATP = acetyl phosphate + ADP [RHEA:11352]
